Organism: Neisseria musculi. Proteins placed by automatic annotation (unreviewed entries).

Sub-pathway: D-glycero-alpha-D-manno-heptose 7-phosphate and D-glycero-beta-D-manno-heptose 7-phosphate from sedoheptulose 7-phosphate
Step 1 of 1: D-sedoheptulose-7-phosphate isomerase (EC 5.3.1.28). Genes: gmhA (H7A79_2771, A0A7H1ME31)
  2 D-sedoheptulose 7-phosphate = D-glycero-alpha-D-manno-heptose 7-phosphate + D-glycero-beta-D-manno-heptose 7-phosphate [RHEA:27489]

Pathway: D-glycero-D-manno-heptose 7-phosphate biosynthesis (carbohydrate biosynthesis) in Neisseria musculi.
